# Nitrotoluene degradation - Shewanella acanthi
KEGG pathway sach00633
Organism: Shewanella acanthi (Prokaryotes > Bacteria > other Gammaproteobacteria > Shewanella)
The steps and any description are KEGG's general ones. This genome's genes are matched to them by orthology.
Only part of this genome's gene assignments is listed here.
Class: Metabolism > Xenobiotics biodegradation and metabolism

## Reactions
- Trinitrotoluene => 4-Hydroxylamino-2,6-dinitrotoluene. Trinitrotoluene + 2 NADPH + 2 H+ <=> 4-Hydroxylamino-2,6-dinitrotoluene + 2 NADP+ + H2O (R08014, EC 1.-.-.-). Catalysed by nitroreductase / dihydropteridine reductase: nfsB (K0H61_03695).
- Trinitrotoluene => 4-Hydroxylamino-2,6-dinitrotoluene. Trinitrotoluene + 2 NADH + 2 H+ <=> 4-Hydroxylamino-2,6-dinitrotoluene + 2 NAD+ + H2O (R08017, EC 1.-.-.-). Catalysed by nitroreductase / dihydropteridine reductase: nfsB.
- Trinitrotoluene => 2-Hydroxylamino-4,6-dinitrotoluene. Trinitrotoluene + 2 NADH + 2 H+ <=> 2-Hydroxylamino-4,6-dinitrotoluene + 2 NAD+ + H2O (R08042, EC 1.-.-.-). Catalysed by nitroreductase / dihydropteridine reductase: nfsB.
